A KEGG organism pathway
Organism: Aristophania vespae (Prokaryotes > Bacteria > Alphaproteobacteria > Aristophania)
Genes are placed on KEGG's reference pathway by orthology. The organism may not use every step.

## Genes
GT348_05310: D-alanine--D-alanine ligase [K01921; EC 6.3.2.4]
alr (GT348_04275): alanine racemase [K01775; EC 5.1.1.1]
murF (GT348_05275): UDP-N-acetylmuramoyl-tripeptide--D-alanyl-D-alanine ligase [K01929; EC 6.3.2.10]
GT348_05280: phospho-N-acetylmuramoyl-pentapeptide-transferase [K01000; EC 2.7.8.13]

This pathway is Vancomycin resistance - Aristophania vespae.
KEGG pathway bomb01502
Class: Human Diseases > Drug resistance: antimicrobial

Vancomycin (VCM) is a glycopeptide antibiotic agent that inhibits the synthesis of peptidolgycan in the production of bacterial cell walls. It is active in most Gram-positive bacteria and acts by binding to the D-Ala-D-Ala C-terminus of pentapeptide, thus blocking the addition of subunits to the peptidoglycan backbone. The resistance to VCM was first described among enterococci in the late 1980s in Europe. Subsequently, vancomycin-resistant enteococci (VRE) have been observed in many countries. The genes encoding resistance are carried on plasmids that can tranfer themselves from cell to cell and on tranponsons that can jump from plamids to the chromosome. Up to now, at least six resistance operon types are characterized, namely VanA, VanB, VanC, VanD, VanE and VanG. The VanA and VanB operons are detected on plasmids or in the chromosome, whereas the rest are found in the chromosome. In addition, Streptomyces, which is non-pathogenic, non-glycopeptide-producing actinomycete, also shows high-level resistance to VCM. In Streptomyces, novel genes (vanK and vanJ) are characterized with no counterparts found in the resistance clusters of pathogenic bacteria. The expression of vancomycin resistance pathway is induced by the VanS-VanR two component system, and D-Ala-D-Lac or D-Ala-D-Ser dipsipeptides are formed in place of D-Ala-D-Ala dipeptide. Thus, VCM cannot bind to pentadepsipeptide[D-Lac] or pentadepsipeptide[D-Ser]. The D-Ala-D-Lac variation shows high levels of resistance to VCM, especially in VanA type, wheras the D-Ala-D-Ser variation shows low levels of resistance. The modified pepidoglycan can interact with cross-linking enzymes (PBPs), thus cell wall is successfully formed.
